Pyridoxine 5'-phosphate biosynthesis in Vibrio navarrensis

Class: Cofactor biosynthesis. Proteins placed by automatic annotation (unreviewed entries).

Sub-pathway: pyridoxine 5'-phosphate from D-erythrose 4-phosphate
Step 1 of 5: erythrose-4-phosphate dehydrogenase (EC 1.2.1.72). Genes: gapA (EA26_18700, A0A099LM44)
  D-erythrose 4-phosphate + NAD(+) + H2O = 4-phospho-D-erythronate + NADH + 2 H(+) [RHEA:12056]
Step 2 of 5: 4-phosphoerythronate dehydrogenase (EC 1.1.1.290). Genes: pdxB (EA26_16790, A0A099LL65)
  4-phospho-D-erythronate + NAD(+) = (R)-3-hydroxy-2-oxo-4-phosphooxybutanoate + NADH + H(+) [RHEA:18829]
Step 3 of 5: phosphoserine transaminase (EC 2.6.1.52). Genes: serC (EA26_15325, A0A099LKB6)
  O-phospho-L-serine + 2-oxoglutarate = 3-phosphooxypyruvate + L-glutamate [RHEA:14329]
  4-(phosphooxy)-L-threonine + 2-oxoglutarate = (R)-3-hydroxy-2-oxo-4-phosphooxybutanoate + L-glutamate [RHEA:16573]
Step 4 of 5: 4-hydroxythreonine-4-phosphate dehydrogenase (EC 1.1.1.262). Genes: pdxA (EA26_02645, A0A099LRZ1)
  4-(phosphooxy)-L-threonine + NAD(+) = 3-amino-2-oxopropyl phosphate + CO2 + NADH [RHEA:32275]
Step 5 of 5: pyridoxine 5'-phosphate synthase (EC 2.6.99.2). Genes: pdxJ (EA26_18550, A0A099LXI7)
  3-amino-2-oxopropyl phosphate + 1-deoxy-D-xylulose 5-phosphate = pyridoxine 5'-phosphate + phosphate + 2 H2O + H(+) [RHEA:15265]
